Pathway: Fructose and mannose metabolism - Mycoplasmopsis columboralis
KEGG pathway mcou00051
Organism: Mycoplasmopsis columboralis (Prokaryotes > Bacteria > Mycoplasmatota > Mycoplasmopsis)
Projected from a reference pathway through KEGG orthologs, so not all of it need apply to this organism.
Class: Metabolism > Carbohydrate metabolism

Reactions:
* D-Fructose => D-Fructose 6-phosphate. ATP + D-Fructose <=> ADP + D-Fructose 6-phosphate (R00760, EC 2.7.1.4). Catalysed by fructokinase: iolC (NCTC10179_00779).
* D-Fructose 6-phosphate => D-Fructose 1,6-bisphosphate. ATP + D-Fructose 6-phosphate <=> ADP + D-Fructose 1,6-bisphosphate (R00756, EC 2.7.1.11). Catalysed by 6-phosphofructokinase 1: pfkA (NCTC10179_00029).
* D-Fructose 1,6-bisphosphate <=> D-Glyceraldehyde 3-phosphate. D-Fructose 1,6-bisphosphate <=> Glycerone phosphate + D-Glyceraldehyde 3-phosphate (R01068, EC 4.1.2.13). Catalysed by fructose-bisphosphate aldolase, class II: fba (NCTC10179_00199).
* D-Glyceraldehyde 3-phosphate <=> Glycerone phosphate (R01015, EC 5.3.1.1). Catalysed by triosephosphate isomerase (TIM): tpiA (NCTC10179_00577).
* D-Fructose 1-phosphate <=> Glycerone phosphate + D-Glyceraldehyde (R02568, EC 4.1.2.13). Catalysed by fructose-bisphosphate aldolase, class II: fba.
* D-Fructose => D-Fructose 1-phosphate. Protein N(pi)-phospho-L-histidine + D-Fructose <=> Protein histidine + D-Fructose 1-phosphate (R03232, EC 2.7.1.202). Catalysed by fructose PTS system EIIA component: fruA (NCTC10179_00161).
* D-Allose 6-phosphate <=> D-Allulose 6-phosphate (R09030, EC 5.3.1.6). Catalysed by ribose 5-phosphate isomerase B: MCYN0787 (NCTC10179_00660).
